One subsystem of Gut microbiome atlas model msp_0550, a genome-scale metabolic model of unclassified Lachnospiraceae (metagenomic species pangenome msp_0550): 6 reactions.
The model file names no subsystems; reactions are grouped by the subsystem or pathway that their identifiers have in BiGG, VMH, KEGG or MetaCyc, so a group may be only a fragment of its pathway.

1. Sphingomyelin cholinephosphohydrolase, EC 3.1.4.12
   H2O + Sphingomyelin -> Ceramide + Phosphocholine  (cytosol)

2. Sphinganine:NADP+ 3-oxidoreductase, EC 1.1.1.102
   NADPH + H+ + 3-Dehydrosphinganine -> NADP + Sphinganine  (cytosol)

3. beta-D-Galactosyl-1,4-beta-D-glucosylceramide galactohydrolase, EC 3.2.1.23
   H2O + LacCer -> beta D-Galactose + Glucocerebroside  (cytosol)

4. D-Glucosyl-N-acylsphingosine glucohydrolase, EC 3.2.1.45
   H2O + Glucocerebroside -> D-Glucose + Ceramide  (cytosol)

5. beta-D-Galactosyl-1,4-beta-D-glucosylceramide galactohydrolase, EC 3.2.1.23
   H2O + LacCer -> Galactose + Glucocerebroside  (cytosol)

6. Digalactosylceramide galactohydrolase, EC 3.2.1.22
   H2O + Digalactosylceramide -> Galactose + Cerebroside  (cytosol)

Subsystem: Sphingolipid metabolism